D-glucarate degradation in Saccharopolyspora karakumensis

Class: Carbohydrate acid metabolism. Proteins placed by automatic annotation (unreviewed entries).

Sub-pathway: 2,5-dioxopentanoate from D-glucarate
Step 1 of 2: glucarate dehydratase (EC 4.2.1.40). Genes: gudD (E1202_18200, A0A4R5BRX9)
  D-glucarate = 5-dehydro-4-deoxy-D-glucarate + H2O [RHEA:14573]
Step 2 of 2: 5-dehydro-4-deoxyglucarate dehydratase (EC 4.2.1.41). Genes: kdgD (E1202_18210, A0A4V2YWU5)
  5-dehydro-4-deoxy-D-glucarate + H(+) = 2,5-dioxopentanoate + CO2 + H2O [RHEA:24608]
